succinate to cytochrome bo oxidase electron transfer

Organism: Yersinia pestis CO92
Source: YPES214092Cyc 21.5 (computationally predicted pathway/genome database)

Steps:
1. a ubiquinone + succinate [in] => an ubiquinol + fumarate [in] (EC 1.3.5.1; SUCCINATE-DEHYDROGENASE-UBIQUINONE-RXN)
   enzyme: succinate dehydrogenase cytochrome b556 small membrane subunit, encoded by sdhD (YPO1110)
   enzyme: succinate dehydrogenase flavoprotein subunit, encoded by sdhA (YPO1111)
   enzyme: succinate dehydrogenase iron-sulfur subunit, encoded by sdhB (YPO1112)
   enzyme: succinate dehydrogenase cytochrome b556 large membrane subunit, encoded by sdhC (YPO1109)
2. 8 H+ [in] + oxygen [in] + 2 ubiquinol => 2 H2O [in] + 2 ubiquinone + 8 H+ [out] (EC 1.10.3.10; RXN0-5268)
   enzyme: cytochrome o ubiquinol oxidase subunit III, encoded by cyoC (YPO3166)
   enzyme: cytochrome o ubiquinol oxidase subunit IV, encoded by cyoD (YPO3167)
   enzyme: cytochrome o ubiquinol oxidase subunit II, encoded by cyoA (YPO3164)
   enzyme: cytochrome O ubiquinol oxidase subunit I, encoded by cyoB (YPO3165)

Genes (12): sdhD, sdhA, YPO_RS06545, sdhC, YPO_RS16770, YPO_RS16775, cyoA, cyoB, frdD, frdC, YPO_RS02795, frdA

Identifier: PWY0-1329
Pathway class: Aerobic Respiration; Electron Transfer
Evidence: computational
